One subsystem of 16bestgem Nannochloropsis gaditana, a genome-scale metabolic model of Microchloropsis gaditana: 3 reactions and 5 genes.

1. L-Alanine:3-oxopropanoate aminotransferase
   3-oxopropanoate + L-alanine <=> β-alanine + pyruvate  (cytosol)
   Genes: Naga_100002g26

2. PROPCOASYN-RXN
   propanoyl-CoA + an oxidized electron-transfer flavoprotein + H+ => acryloyl-CoA + a reduced electron-transfer flavoprotein  (cytosol)
   Genes: Naga_100407g1 and Naga_100096g20

3. rxn02261
   3-hydroxypropanoyl-CoA + H2O => H+ + 3-hydroxypropanoate + CoA  (cytosol)
   Genes: (Naga_100066g18) or (Naga_100004g153)

Genes: Naga_100002g26, Naga_100407g1, Naga_100096g20, Naga_100066g18, Naga_100004g153

Subsystem: beta-alanine biosynthesis II